EMBL GEMs Kitasatospora setae KM 6054: Galactose metabolism
Organism: Kitasatospora setae KM 6054
3 reactions and 1 gene.
The model file names no subsystems; reactions are grouped by the subsystem or pathway that their identifiers have in BiGG, VMH, KEGG or MetaCyc, so a group may be only a fragment of its pathway.

1. Galactose 1 phosphate uridylyltransferase (GALT), EC 2.7.7.64
   Alpha-D-Galactose 1-phosphate + H+ + UTP <-> Diphosphate + UDPgalactose  (cytosol)
   Genes: WP_014139150.1

2. Beta-glucuronidase (tryptophanyl) (GLCAASE3)
   H2O + Tryptophanyl-beta-D-glucuronide -> D-Glucuronate + H+ + L-Tryptophan  (cytosol)

3. Glucuronosyltransferase (tryptophanyl) (GLCURT)
   L-Tryptophan + UDP-D-glucuronate <-> UDP + Tryptophanyl-beta-D-glucuronide  (cytosol)